# Citrate cycle (TCA cycle) - Nitratireductor mangrovi
KEGG pathway niy00020
Organism: Nitratireductor mangrovi (Prokaryotes > Bacteria > Alphaproteobacteria > Nitratireductor)
Derived from the reference map by orthology, which does not show that the pathway is active here.
Class: Metabolism > Carbohydrate metabolism

[Citrate cycle (TCA cycle, Krebs cycle) (module M00009, complete in this genome)]
1. Acetyl-CoA + Oxaloacetate <=> Citrate. Citrate + CoA <=> Acetyl-CoA + H2O + Oxaloacetate (R00351, EC 2.3.3.1). Catalysed by citrate synthase: FQ775_00465, FQ775_16050, FQ775_16055, gltA (FQ775_19970), FQ775_20860.
2. Citrate <=> Isocitrate. Citrate <=> cis-Aconitate + H2O (R01325, EC 4.2.1.3). Catalysed by aconitate hydratase A / 2-methylisocitrate dehydratase: acnA (FQ775_06685). Then: Isocitrate <=> cis-Aconitate + H2O (R01900, EC 4.2.1.3). Catalysed by aconitate hydratase A / 2-methylisocitrate dehydratase: acnA. Alternatively: Citrate <=> Isocitrate (R01324, EC 4.2.1.3). Catalysed by aconitate hydratase A / 2-methylisocitrate dehydratase: acnA.
3. Isocitrate => 2-Oxoglutarate. Isocitrate + NADP+ <=> Oxalosuccinate + NADPH + H+ (R01899, EC 1.1.1.42). Catalysed by isocitrate dehydrogenase: FQ775_03845. Then: Oxalosuccinate <=> 2-Oxoglutarate + CO2 (R00268, EC 1.1.1.42). Catalysed by isocitrate dehydrogenase: FQ775_03845. Alternatively: Isocitrate + NADP+ <=> 2-Oxoglutarate + CO2 + NADPH + H+ (R00267, EC 1.1.1.42). Catalysed by isocitrate dehydrogenase: FQ775_03845.
4. 2-Oxoglutarate + Enzyme N6-(lipoyl)lysine => [Dihydrolipoyllysine-residue succinyltransferase] S-succinyldihydrolipoyllysine. 2-Oxoglutarate + Thiamin diphosphate <=> 3-Carboxy-1-hydroxypropyl-ThPP + CO2 (R00621, EC 1.2.4.2). Catalysed by 2-oxoglutarate dehydrogenase E1 component: FQ775_15630. Then: 3-Carboxy-1-hydroxypropyl-ThPP + Enzyme N6-(lipoyl)lysine <=> [Dihydrolipoyllysine-residue succinyltransferase] S-succinyldihydrolipoyllysine + Thiamin diphosphate (R03316, EC 1.2.4.2). Catalysed by 2-oxoglutarate dehydrogenase E1 component: FQ775_15630. Alternatively: 2-Oxoglutarate + Enzyme N6-(lipoyl)lysine <=> [Dihydrolipoyllysine-residue succinyltransferase] S-succinyldihydrolipoyllysine + CO2 (R01700, EC 1.2.4.2). Catalysed by 2-oxoglutarate dehydrogenase E1 component: FQ775_15630.
5. [Dihydrolipoyllysine-residue succinyltransferase] S-succinyldihydrolipoyllysine <=> Succinyl-CoA + Enzyme N6-(dihydrolipoyl)lysine. Succinyl-CoA + Enzyme N6-(dihydrolipoyl)lysine <=> CoA + [Dihydrolipoyllysine-residue succinyltransferase] S-succinyldihydrolipoyllysine (R02570, EC 2.3.1.61). Catalysed by 2-oxoglutarate dehydrogenase E2 component (dihydrolipoamide succinyltransferase): odhB (FQ775_15625).
6. Enzyme N6-(dihydrolipoyl)lysine <=> Enzyme N6-(lipoyl)lysine. Enzyme N6-(dihydrolipoyl)lysine + NAD+ <=> Enzyme N6-(lipoyl)lysine + NADH + H+ (R07618, EC 1.8.1.4). Catalysed by dihydrolipoyl dehydrogenase: lpdA (FQ775_00905), FQ775_15595, lpdA (FQ775_19835).
7. Succinyl-CoA <=> Succinate. ATP + Succinate + CoA <=> ADP + Orthophosphate + Succinyl-CoA (R00405, EC 6.2.1.5). Catalysed by succinyl-CoA synthetase alpha subunit: sucD (FQ775_15635); succinyl-CoA synthetase beta subunit: sucC (FQ775_15660).
8. Succinate <=> Fumarate. Quinone + Succinate <=> Hydroquinone + Fumarate (R02164, EC 1.3.5.1). Catalysed by succinate dehydrogenase flavoprotein subunit: FQ775_15860; succinate dehydrogenase iron-sulfur subunit: FQ775_15870; succinate dehydrogenase cytochrome b subunit: sdhC (FQ775_15850); succinate dehydrogenase membrane anchor subunit: sdhD (FQ775_15855).
9. Fumarate <=> (S)-Malate. (S)-Malate <=> Fumarate + H2O (R01082, EC 4.2.1.2). Catalysed by fumarate hydratase, class I: FQ775_04995; fumarate hydratase, class II: fumC (FQ775_17885).
10. (S)-Malate <=> Oxaloacetate. (S)-Malate + NAD+ <=> Oxaloacetate + NADH + H+ (R00342, EC 1.1.1.37). Catalysed by malate dehydrogenase: mdh (FQ775_15665).

[Pyruvate oxidation, pyruvate => acetyl-CoA (module M00307, complete in this genome)]
1. Pyruvate + Thiamin diphosphate => 2-(alpha-Hydroxyethyl)thiamine diphosphate. Pyruvate + Thiamin diphosphate <=> 2-(alpha-Hydroxyethyl)thiamine diphosphate + CO2 (R00014, EC 1.2.4.1). Catalysed by pyruvate dehydrogenase E1 component subunit alpha: pdhA (FQ775_19860); pyruvate dehydrogenase E1 component subunit beta: FQ775_19855.
2. 2-(alpha-Hydroxyethyl)thiamine diphosphate + Enzyme N6-(lipoyl)lysine <=> [Dihydrolipoyllysine-residue acetyltransferase] S-acetyldihydrolipoyllysine + Thiamin diphosphate (R03270, EC 1.2.4.1). Catalysed by pyruvate dehydrogenase E1 component subunit alpha: pdhA; pyruvate dehydrogenase E1 component subunit beta: FQ775_19855.
3. [Dihydrolipoyllysine-residue acetyltransferase] S-acetyldihydrolipoyllysine <=> Acetyl-CoA + Enzyme N6-(dihydrolipoyl)lysine. Acetyl-CoA + Enzyme N6-(dihydrolipoyl)lysine <=> CoA + [Dihydrolipoyllysine-residue acetyltransferase] S-acetyldihydrolipoyllysine (R02569, EC 2.3.1.12). Catalysed by pyruvate dehydrogenase E2 component (dihydrolipoyllysine-residue acetyltransferase): FQ775_19845.
Alternative to steps 1-3: Pyruvate => Acetyl-CoA. Pyruvate + CoA + NAD+ <=> Acetyl-CoA + CO2 + NADH + H+ (R00209, EC 1.2.1.104). Catalysed by pyruvate dehydrogenase E1 component subunit alpha: pdhA; pyruvate dehydrogenase E1 component subunit beta: FQ775_19855; dihydrolipoyl dehydrogenase: lpdA, FQ775_15595; pyruvate dehydrogenase E2 component (dihydrolipoyllysine-residue acetyltransferase): FQ775_19845.
4. Enzyme N6-(dihydrolipoyl)lysine <=> Enzyme N6-(lipoyl)lysine. Reaction R07618 (lpdA, FQ775_15595), as in step 6 of module M00009.

[Further reactions]
Oxaloacetate => Phosphoenolpyruvate. ATP + Oxaloacetate <=> ADP + Phosphoenolpyruvate + CO2 (R00341, EC 4.1.1.49). Catalysed by phosphoenolpyruvate carboxykinase (ATP): FQ775_03430.
Pyruvate => Oxaloacetate. ATP + Pyruvate + HCO3- <=> ADP + Orthophosphate + Oxaloacetate (R00344, EC 6.4.1.1). Catalysed by pyruvate carboxylase: pyc (FQ775_16265).

[Modules complete in this genome]
Citrate cycle, first carbon oxidation, oxaloacetate => 2-oxoglutarate (M00010)
Citrate cycle, second carbon oxidation, 2-oxoglutarate => oxaloacetate (M00011)
Gluconeogenesis, oxaloacetate => fructose-6P (M00003)
Citrate cycle (TCA cycle, Krebs cycle) (M00009)
Pyruvate oxidation, pyruvate => acetyl-CoA (M00307)
